A KEGG organism pathway
Organism: Xanthomonas indica (Prokaryotes > Bacteria > other Gammaproteobacteria > Xanthomonas)
The steps and any description are KEGG's general ones. This genome's genes are matched to them by orthology.
Only part of this genome's gene assignments is listed here.

## Reaction sequence 1 (genes listed for only part of it)
1) Acetyl-[acyl-carrier protein] + Malonyl-[acyl-carrier protein] => Acetoacetyl-[acp]. Acetyl-[acyl-carrier protein] + Malonyl-[acyl-carrier protein] <=> Acetoacetyl-[acp] + CO2 + Acyl-carrier protein (R04355, EC 2.3.1.179). Catalysed by 3-oxoacyl-[acyl-carrier-protein] synthase II: fabF (Q7W82_08110).
2) Acetoacetyl-[acp] <=> (3R)-3-Hydroxybutanoyl-[acyl-carrier protein]. (3R)-3-Hydroxybutanoyl-[acyl-carrier protein] + NADP+ <=> Acetoacetyl-[acp] + NADPH + H+ (R04533, EC 1.1.1.100). Catalysed by 3-oxoacyl-[acyl-carrier protein] reductase: Q7W82_01025.
3) (3R)-3-Hydroxybutanoyl-[acyl-carrier protein] <=> But-2-enoyl-[acyl-carrier protein]. (3R)-3-Hydroxybutanoyl-[acyl-carrier protein] <=> But-2-enoyl-[acyl-carrier protein] + H2O (R04428, EC 4.2.1.59). Catalysed by 3-hydroxyacyl-[acyl-carrier protein] dehydratase / trans-2-decenoyl-[acyl-carrier protein] isomerase: fabA (Q7W82_05830); 3-hydroxyacyl-[acyl-carrier-protein] dehydratase: fabZ (Q7W82_16340).
4) But-2-enoyl-[acyl-carrier protein] <=> Butyryl-[acp]. Reaction R04429 or R04430.
5) Butyryl-[acp] + Malonyl-[acyl-carrier protein] => 3-Oxohexanoyl-[acp]. Butyryl-[acp] + Malonyl-[acyl-carrier protein] <=> 3-Oxohexanoyl-[acp] + CO2 + Acyl-carrier protein (R04952, EC 2.3.1.179). Catalysed by 3-oxoacyl-[acyl-carrier-protein] synthase II: fabF.
6) 3-Oxohexanoyl-[acp] <=> (3R)-3-Hydroxyhexanoyl-[acyl-carrier protein]. (3R)-3-Hydroxyhexanoyl-[acyl-carrier protein] + NADP+ <=> 3-Oxohexanoyl-[acp] + NADPH + H+ (R04953, EC 1.1.1.100). Catalysed by 3-oxoacyl-[acyl-carrier protein] reductase: Q7W82_01025.
7) (3R)-3-Hydroxyhexanoyl-[acyl-carrier protein] <=> trans-Hex-2-enoyl-[acp]. (3R)-3-Hydroxyhexanoyl-[acyl-carrier protein] <=> trans-Hex-2-enoyl-[acp] + H2O (R04954, EC 4.2.1.59). Catalysed by 3-hydroxyacyl-[acyl-carrier protein] dehydratase / trans-2-decenoyl-[acyl-carrier protein] isomerase: fabA; 3-hydroxyacyl-[acyl-carrier-protein] dehydratase: fabZ.
8) trans-Hex-2-enoyl-[acp] <=> Hexanoyl-[acp]. Reaction R04955 or R04956.
9) Hexanoyl-[acp] + Malonyl-[acyl-carrier protein] => 3-Oxooctanoyl-[acp]. Hexanoyl-[acp] + Malonyl-[acyl-carrier protein] <=> 3-Oxooctanoyl-[acp] + CO2 + Acyl-carrier protein (R04957, EC 2.3.1.179). Catalysed by 3-oxoacyl-[acyl-carrier-protein] synthase II: fabF.
10) 3-Oxooctanoyl-[acp] <=> (3R)-3-Hydroxyoctanoyl-[acyl-carrier protein]. (3R)-3-Hydroxyoctanoyl-[acyl-carrier protein] + NADP+ <=> 3-Oxooctanoyl-[acp] + NADPH + H+ (R04536, EC 1.1.1.100). Catalysed by 3-oxoacyl-[acyl-carrier protein] reductase: Q7W82_01025.
11) (3R)-3-Hydroxyoctanoyl-[acyl-carrier protein] <=> trans-Oct-2-enoyl-[acp]. (3R)-3-Hydroxyoctanoyl-[acyl-carrier protein] <=> trans-Oct-2-enoyl-[acp] + H2O (R04537, EC 4.2.1.59). Catalysed by 3-hydroxyacyl-[acyl-carrier protein] dehydratase / trans-2-decenoyl-[acyl-carrier protein] isomerase: fabA; 3-hydroxyacyl-[acyl-carrier-protein] dehydratase: fabZ.
12) trans-Oct-2-enoyl-[acp] <=> Octanoyl-[acp]. Reaction R04958 or R04959.
13) Octanoyl-[acp] + Malonyl-[acyl-carrier protein] => 3-Oxodecanoyl-[acp]. Octanoyl-[acp] + Malonyl-[acyl-carrier protein] <=> 3-Oxodecanoyl-[acp] + CO2 + Acyl-carrier protein (R04960, EC 2.3.1.179). Catalysed by 3-oxoacyl-[acyl-carrier-protein] synthase II: fabF.
14) 3-Oxodecanoyl-[acp] <=> (3R)-3-Hydroxydecanoyl-[acyl-carrier protein]. (3R)-3-Hydroxydecanoyl-[acyl-carrier protein] + NADP+ <=> 3-Oxodecanoyl-[acp] + NADPH (R04534, EC 1.1.1.100). Catalysed by 3-oxoacyl-[acyl-carrier protein] reductase: Q7W82_01025.
15) (3R)-3-Hydroxydecanoyl-[acyl-carrier protein] <=> trans-Dec-2-enoyl-[acp]. (3R)-3-Hydroxydecanoyl-[acyl-carrier protein] <=> trans-Dec-2-enoyl-[acp] + H2O (R04535, EC 4.2.1.59). Catalysed by 3-hydroxyacyl-[acyl-carrier protein] dehydratase / trans-2-decenoyl-[acyl-carrier protein] isomerase: fabA; 3-hydroxyacyl-[acyl-carrier-protein] dehydratase: fabZ.
16) trans-Dec-2-enoyl-[acp] <=> Decanoyl-[acp]. Reaction R04961 or R04962.
17) Decanoyl-[acp] + Malonyl-[acyl-carrier protein] => 3-Oxododecanoyl-[acp]. Decanoyl-[acp] + Malonyl-[acyl-carrier protein] <=> 3-Oxododecanoyl-[acp] + CO2 + Acyl-carrier protein (R04963, EC 2.3.1.179). Catalysed by 3-oxoacyl-[acyl-carrier-protein] synthase II: fabF.
18) 3-Oxododecanoyl-[acp] <=> (3R)-3-Hydroxydodecanoyl-[acyl-carrier protein]. (3R)-3-Hydroxydodecanoyl-[acyl-carrier protein] + NADP+ <=> 3-Oxododecanoyl-[acp] + NADPH + H+ (R04964, EC 1.1.1.100). Catalysed by 3-oxoacyl-[acyl-carrier protein] reductase: Q7W82_01025.
19) (3R)-3-Hydroxydodecanoyl-[acyl-carrier protein] <=> trans-Dodec-2-enoyl-[acp]. (3R)-3-Hydroxydodecanoyl-[acyl-carrier protein] <=> trans-Dodec-2-enoyl-[acp] + H2O (R04965, EC 4.2.1.59). Catalysed by 3-hydroxyacyl-[acyl-carrier protein] dehydratase / trans-2-decenoyl-[acyl-carrier protein] isomerase: fabA; 3-hydroxyacyl-[acyl-carrier-protein] dehydratase: fabZ.
20) trans-Dodec-2-enoyl-[acp] <=> Dodecanoyl-[acyl-carrier protein]. Reaction R04724 or R04725.
21) Dodecanoyl-[acyl-carrier protein] + Malonyl-[acyl-carrier protein] => 3-Oxotetradecanoyl-[acp]. Dodecanoyl-[acyl-carrier protein] + Malonyl-[acyl-carrier protein] <=> 3-Oxotetradecanoyl-[acp] + CO2 + Acyl-carrier protein (R04726, EC 2.3.1.179). Catalysed by 3-oxoacyl-[acyl-carrier-protein] synthase II: fabF.
22) 3-Oxotetradecanoyl-[acp] <=> (3R)-3-Hydroxytetradecanoyl-[acyl-carrier protein]. (3R)-3-Hydroxytetradecanoyl-[acyl-carrier protein] + NADP+ <=> 3-Oxotetradecanoyl-[acp] + NADPH + H+ (R04566, EC 1.1.1.100). Catalysed by 3-oxoacyl-[acyl-carrier protein] reductase: Q7W82_01025.
23) (3R)-3-Hydroxytetradecanoyl-[acyl-carrier protein] <=> trans-Tetradec-2-enoyl-[acp]. (3R)-3-Hydroxytetradecanoyl-[acyl-carrier protein] <=> trans-Tetradec-2-enoyl-[acp] + H2O (R04568, EC 4.2.1.59). Catalysed by 3-hydroxyacyl-[acyl-carrier protein] dehydratase / trans-2-decenoyl-[acyl-carrier protein] isomerase: fabA; 3-hydroxyacyl-[acyl-carrier-protein] dehydratase: fabZ.
24) trans-Tetradec-2-enoyl-[acp] <=> Tetradecanoyl-[acp]. Reaction R04966 or R04967.
25) Tetradecanoyl-[acp] + Malonyl-[acyl-carrier protein] => 3-Oxohexadecanoyl-[acp]. Tetradecanoyl-[acp] + Malonyl-[acyl-carrier protein] <=> 3-Oxohexadecanoyl-[acp] + CO2 + Acyl-carrier protein (R04968, EC 2.3.1.179). Catalysed by 3-oxoacyl-[acyl-carrier-protein] synthase II: fabF.
26) 3-Oxohexadecanoyl-[acp] <=> (3R)-3-Hydroxypalmitoyl-[acyl-carrier protein]. (3R)-3-Hydroxypalmitoyl-[acyl-carrier protein] + NADP+ <=> 3-Oxohexadecanoyl-[acp] + NADPH + H+ (R04543, EC 1.1.1.100). Catalysed by 3-oxoacyl-[acyl-carrier protein] reductase: Q7W82_01025.
27) (3R)-3-Hydroxypalmitoyl-[acyl-carrier protein] <=> trans-Hexadec-2-enoyl-[acp]. (3R)-3-Hydroxypalmitoyl-[acyl-carrier protein] <=> trans-Hexadec-2-enoyl-[acp] + H2O (R04544, EC 4.2.1.59). Catalysed by 3-hydroxyacyl-[acyl-carrier protein] dehydratase / trans-2-decenoyl-[acyl-carrier protein] isomerase: fabA; 3-hydroxyacyl-[acyl-carrier-protein] dehydratase: fabZ.
28) trans-Hexadec-2-enoyl-[acp] <=> Hexadecanoyl-[acp]. Reaction R04969 or R04970.

## Further reactions
- Acetyl-CoA <=> Malonyl-CoA. ATP + Acetyl-CoA + HCO3- <=> ADP + Orthophosphate + Malonyl-CoA (R00742, EC 6.4.1.2). Catalysed by acetyl-CoA carboxylase, biotin carboxylase subunit: accC (Q7W82_04750); acetyl-CoA carboxylase carboxyl transferase subunit beta: accD (Q7W82_09870); acetyl-CoA carboxylase biotin carboxyl carrier protein: accB (Q7W82_04760).
- Malonyl-CoA => Malonyl-[acyl-carrier protein]. Malonyl-CoA + Acyl-carrier protein <=> CoA + Malonyl-[acyl-carrier protein] (R01626, EC 2.3.1.39). Catalysed by [acyl-carrier-protein] S-malonyltransferase: fabD (Q7W82_08095).
- Acyl-[acyl-carrier protein] + Malonyl-[acyl-carrier protein] => 3-Oxoacyl-[acyl-carrier protein]. Acyl-[acyl-carrier protein] + Malonyl-[acyl-carrier protein] <=> 3-Oxoacyl-[acyl-carrier protein] + CO2 + Acyl-carrier protein (R02768, EC 2.3.1.179). Catalysed by 3-oxoacyl-[acyl-carrier-protein] synthase II: fabF.
- 3-Oxoacyl-[acyl-carrier protein] <=> (3R)-3-Hydroxyacyl-[acyl-carrier protein]. (3R)-3-Hydroxyacyl-[acyl-carrier protein] + NADP+ <=> 3-Oxoacyl-[acyl-carrier protein] + NADPH + H+ (R02767, EC 1.1.1.100). Catalysed by 3-oxoacyl-[acyl-carrier protein] reductase: Q7W82_01025.
- (3R)-3-Hydroxyacyl-[acyl-carrier protein] <=> trans-2,3-Dehydroacyl-[acyl-carrier protein]. (3R)-3-Hydroxyacyl-[acyl-carrier protein] <=> trans-2,3-Dehydroacyl-[acyl-carrier protein] + H2O (R10208, EC 4.2.1.59). Catalysed by 3-hydroxyacyl-[acyl-carrier protein] dehydratase / trans-2-decenoyl-[acyl-carrier protein] isomerase: fabA; 3-hydroxyacyl-[acyl-carrier-protein] dehydratase: fabZ.
- Hexadecanoyl-[acp] + Malonyl-[acyl-carrier protein] => 3-Oxostearoyl-[acp]. Hexadecanoyl-[acp] + Malonyl-[acyl-carrier protein] <=> 3-Oxostearoyl-[acp] + Acyl-carrier protein + CO2 (R07762, EC 2.3.1.179). Catalysed by 3-oxoacyl-[acyl-carrier-protein] synthase II: fabF.
- 3-Oxostearoyl-[acp] <=> (3R)-3-Hydroxyoctadecanoyl-[acyl-carrier protein]. 3-Oxostearoyl-[acp] + NADPH + H+ <=> (3R)-3-Hydroxyoctadecanoyl-[acyl-carrier protein] + NADP+ (R07763, EC 1.1.1.100). Catalysed by 3-oxoacyl-[acyl-carrier protein] reductase: Q7W82_01025.
- (3R)-3-Hydroxyoctadecanoyl-[acyl-carrier protein] <=> (2E)-Octadecenoyl-[acp]. (3R)-3-Hydroxyoctadecanoyl-[acyl-carrier protein] <=> (2E)-Octadecenoyl-[acp] + H2O (R07764, EC 2.3.1.-, 4.2.1.-). Catalysed by 3-hydroxyacyl-[acyl-carrier-protein] dehydratase: fabZ.
- trans-Dec-2-enoyl-[acp] <=> cis-Dec-3-enoyl-[acp] (R07639, EC 5.3.3.14). Catalysed by 3-hydroxyacyl-[acyl-carrier protein] dehydratase / trans-2-decenoyl-[acyl-carrier protein] isomerase: fabA.

This pathway is Fatty acid biosynthesis - Xanthomonas indica.
KEGG pathway xin00061
Class: Metabolism > Lipid metabolism

## Modules complete in this genome
- Fatty acid biosynthesis, elongation (M00083)
